External stimuli response > gravity > sensing and signalling > regulatory protein factor (RLD)
Setaria italica, MapMan bin assignment (PLAZA 5.0)

Identifier: 26.3.1.3
Parent bin: External stimuli response > gravity > sensing and signalling

Genes assigned to this bin (2):
- Seita.5G464200
- Seita.3G069300
